# A0A8I5Y5E8
Organism: Rattus norvegicus (translated from human by orthology)
Modification: phosphorylation
Evidence: text mining, prediction, high-throughput screens or automatic expansion of pathway diagrams; not curated as such by hand; the effect may be indirect

Proteins and sites reported downstream:
1. Actr2: Thr237 [REACH; PMID 22125478]; Thr238 [REACH; PMID 22125478]